A KEGG organism pathway
Organism: Pectobacterium odoriferum (Prokaryotes > Bacteria > Enterobacteria > Pectobacterium)
Projected from a reference pathway through KEGG orthologs, so not all of it need apply to this organism.

## Reactions
  Malonyl-CoA + Acyl-carrier protein => Malonyl-[acyl-carrier protein]. Malonyl-CoA + Acyl-carrier protein <=> CoA + Malonyl-[acyl-carrier protein] (R01626, EC 2.3.1.39). Catalysed by [acyl-carrier-protein] S-malonyltransferase: BCS7_12555.
  Apo-[acyl-carrier protein] => Acyl-carrier protein. CoA + Apo-[acyl-carrier protein] <=> Adenosine 3',5'-bisphosphate + Acyl-carrier protein (R01625, EC 2.7.8.7). Catalysed by holo-[acyl-carrier protein] synthase: acpS (BCS7_15540); enterobactin synthetase component D / holo-[acyl-carrier protein] synthase: BCS7_02440, BCS7_13535.

## Other genes on the map
  /: holo-[acyl-carrier protein] synthase [EC:6.3.2.14 2.7.8.7]
  BCS7_12545: acyl carrier protein [K02078]

This pathway is Mycolic acid biosynthesis - Pectobacterium odoriferum.
KEGG pathway pcv00074
Class: Metabolism > Lipid metabolism

Mycolic acids are alpha-alkyl, beta-hydroxy long-chain fatty acids, which are essential components of the cell walls of mycobacteria and related bacteria such as Nocardia and Rhodococcus. The structures of mycolic acids are composed of a meromycolic chain and an alpha-branch. Functional groups and carbon chain lengths vary depending on the genus, species and strain levels of bacteria. Corynebacteria also synthesize mycolic acids, called corynomycolic acids, which are shorter and less modified than mycobacterial mycolic acids. In mycobacteria, the biosynthetic pathway starts with de novo synthesis and elongation of fatty acids by FAS I and FAS II, respectively. FAS II products undergo further elongation, desaturation and modification to produce meromycolic acids, while carboxylation of very-long-chain acyl-CoA further elongated by FAS I yields carboxyacyl-CoA (alpha-branch). Mycolic beta-ketoester formed by condensation of the activated meromycolic chain and the carboxylated acyl chain, upon reduction, leads to the mature mycolate, TMM (trehalose monomycolate). Mycolyltransferase (Ag85) then catalyzes the transfer of a mycolate from TMM to the cell wall arabinogalactan and to other TMMs to form mAGP and TDM (trehalose dimycolate), respectively.
